Glycolysis in Chryseobacterium taklimakanense

Class: Carbohydrate degradation. Proteins placed by automatic annotation (unreviewed entries).

Sub-pathway: D-glyceraldehyde 3-phosphate and glycerone phosphate from D-glucose
Step 2 of 4: glucose-6-phosphate isomerase (EC 5.3.1.9). Genes: pgi (SAMEA4412677_01435, A0A239XE76)
  alpha-D-glucose 6-phosphate = beta-D-fructose 6-phosphate [RHEA:11816]
Step 3 of 4: 6-phosphofructokinase (EC 2.7.1.11). Genes: pfkA (SAMEA4412677_01158, A0A239X813)
  beta-D-fructose 6-phosphate + ATP = beta-D-fructose 1,6-bisphosphate + ADP + H(+) [RHEA:16109]
Step 4 of 4: fructose-bisphosphate aldolase (EC 4.1.2.13). Genes: fbaA (SAMEA4412677_01535, A0A239XFK9)
  beta-D-fructose 1,6-bisphosphate = D-glyceraldehyde 3-phosphate + dihydroxyacetone phosphate [RHEA:14729]

Sub-pathway: D-glyceraldehyde 3-phosphate from glycerone phosphate
Step 1 of 1: triose-phosphate isomerase (EC 5.3.1.1). Genes: tpiA (SAMEA4412677_02526, A0A239XWW3)
  D-glyceraldehyde 3-phosphate = dihydroxyacetone phosphate [RHEA:18585]

Sub-pathway: pyruvate from D-glyceraldehyde 3-phosphate
Step 2 of 5: phosphoglycerate kinase (EC 2.7.2.3). Genes: pgk (SAMEA4412677_01646, A0A239XJS0)
  (2R)-3-phosphoglycerate + ATP = (2R)-3-phospho-glyceroyl phosphate + ADP [RHEA:14801]
Step 3 of 5: phosphoglycerate mutase (2,3-diphosphoglycerate-dependent) (EC 5.4.2.11); phosphoglycerate mutase (2,3-diphosphoglycerate-independent) (EC 5.4.2.12). Genes: gpmI (SAMEA4412677_00298, A0A239WIP4)
  (2R)-2-phosphoglycerate = (2R)-3-phosphoglycerate [RHEA:15901]
Step 4 of 5: phosphopyruvate hydratase (EC 4.2.1.11). Genes: eno (SAMEA4412677_01932, A0A239XP37)
  (2R)-2-phosphoglycerate = phosphoenolpyruvate + H2O [RHEA:10164]
Step 5 of 5: pyruvate kinase (EC 2.7.1.40). Genes: pyk (SAMEA4412677_01253, A0A239XBH4)
  pyruvate + ATP = phosphoenolpyruvate + ADP + H(+) [RHEA:18157]
